UMP biosynthesis via salvage pathway in Streptococcus parasanguinis ATCC 15912

Class: Pyrimidine metabolism. Proteins placed by automatic annotation (unreviewed entries).

Sub-pathway: UMP from uracil
Step 1 of 1: uracil phosphoribosyltransferase (EC 2.4.2.9). Genes: upp (HMPREF0833_10969, F8DJ92)
  UMP + diphosphate = 5-phospho-alpha-D-ribose 1-diphosphate + uracil [RHEA:13017]

Sub-pathway: UMP from uridine
Step 1 of 1: uridine/cytidine kinase (EC 2.7.1.48). Genes: udk (HMPREF0833_10768, F8DIF0)
  cytidine + ATP = CMP + ADP + H(+) [RHEA:24674]
  uridine + ATP = UMP + ADP + H(+) [RHEA:16825]
